# Fluorobenzoate degradation - Rhodococcus globerulus
KEGG pathway rgo00364
Organism: Rhodococcus globerulus (Prokaryotes > Bacteria > Actinomycetota > Rhodococcus)
Genes are placed on KEGG's reference pathway by orthology. The organism may not use every step.
Class: Metabolism > Xenobiotics biodegradation and metabolism

Reactions
* Bromoxynil => 3,5-Dibromo-4-hydroxybenzamide. Bromoxynil + H2O <=> 3,5-Dibromo-4-hydroxybenzamide (R07780, EC 4.2.1.84). Catalysed by nitrile hydratase subunit alpha: nthA (KYT97_19120); nitrile hydratase subunit beta: nthB (KYT97_19125).
* 2-Fluorobenzoate => 2-Fluorocyclohexadiene-cis,cis-1,2-diol-1-carboxylate. 2-Fluorobenzoate + NADH + H+ + Oxygen <=> 2-Fluorocyclohexadiene-cis,cis-1,2-diol-1-carboxylate + NAD+ (R08100, EC 1.14.12.10). Catalysed by benzoate/toluate 1,2-dioxygenase subunit alpha: benA (KYT97_17185); benzoate/toluate 1,2-dioxygenase subunit beta: benB (KYT97_17190); benzoate/toluate 1,2-dioxygenase reductase component: KYT97_17195.
* 2-Fluorobenzoate => 6-Fluorocyclohexadiene-cis,cis-1,2-diol-1-carboxylate. 2-Fluorobenzoate + NADH + H+ + Oxygen <=> 6-Fluorocyclohexadiene-cis,cis-1,2-diol-1-carboxylate + NAD+ (R08101, EC 1.14.12.10). Catalysed by benzoate/toluate 1,2-dioxygenase subunit alpha: benA; benzoate/toluate 1,2-dioxygenase subunit beta: benB; benzoate/toluate 1,2-dioxygenase reductase component: KYT97_17195.
* 3-Fluorocatechol => 2-Fluoro-cis,cis-muconate. 3-Fluorocatechol + Oxygen <=> 2-Fluoro-cis,cis-muconate (R08114, EC 1.13.11.1). Catalysed by catechol 1,2-dioxygenase: catA (KYT97_17160).
* 5-Fluoromuconolactone => 2-Maleylacetate. 5-Fluoromuconolactone + H2O <=> 2-Maleylacetate + Hydrofluoric acid (R08120, EC 3.1.1.45). Catalysed by carboxymethylenebutenolidase: KYT97_16720, KYT97_17330.
* 4-Fluorocatechol => 3-Fluoro-cis,cis-muconate. 4-Fluorocatechol + Oxygen <=> 3-Fluoro-cis,cis-muconate (R08115, EC 1.13.11.1). Catalysed by catechol 1,2-dioxygenase: catA.
* 3-Fluoro-cis,cis-muconate <=> 4-Fluoromuconolactone (R08116, EC 5.5.1.1). Catalysed by muconate cycloisomerase: KYT97_17155.
* 4-Fluoromuconolactone => 2-Maleylacetate. 4-Fluoromuconolactone + H2O <=> 2-Maleylacetate + Hydrofluoric acid (R08121, EC 3.1.1.45). Catalysed by carboxymethylenebutenolidase: KYT97_16720, KYT97_17330.
* 3-Fluorobenzoate => 3-Fluorocyclohexadiene-cis,cis-1,2-diol-1-carboxylate. 3-Fluorobenzoate + NADH + Oxygen + H+ <=> 3-Fluorocyclohexadiene-cis,cis-1,2-diol-1-carboxylate + NAD+ (R08108, EC 1.14.12.10). Catalysed by benzoate/toluate 1,2-dioxygenase subunit alpha: benA; benzoate/toluate 1,2-dioxygenase subunit beta: benB; benzoate/toluate 1,2-dioxygenase reductase component: KYT97_17195.
* 3-Fluorobenzoate => 5-Fluorocyclohexadiene-cis,cis-1,2-diol-1-carboxylate. 3-Fluorobenzoate + NADH + H+ + Oxygen <=> 5-Fluorocyclohexadiene-cis,cis-1,2-diol-1-carboxylate + NAD+ (R08109, EC 1.14.12.10). Catalysed by benzoate/toluate 1,2-dioxygenase subunit alpha: benA; benzoate/toluate 1,2-dioxygenase subunit beta: benB; benzoate/toluate 1,2-dioxygenase reductase component: KYT97_17195.
* 4-Fluorobenzoate => 4-Fluorocyclohexadiene-cis,cis-1,2-diol-1-carboxylate. 4-Fluorobenzoate + NADH + H+ + Oxygen <=> 4-Fluorocyclohexadiene-cis,cis-1,2-diol-1-carboxylate + NAD+ (R08110, EC 1.14.12.10). Catalysed by benzoate/toluate 1,2-dioxygenase subunit alpha: benA; benzoate/toluate 1,2-dioxygenase subunit beta: benB; benzoate/toluate 1,2-dioxygenase reductase component: KYT97_17195.
